Dimethylallyl diphosphate biosynthesis in Ancylostoma duodenale

Class: Isoprenoid biosynthesis. Proteins placed by automatic annotation (unreviewed entries).

Sub-pathway: dimethylallyl diphosphate from isopentenyl diphosphate
Step 1 of 1: isopentenyl-diphosphate Delta-isomerase (EC 5.3.3.2). Genes: ANCDUO_04779 (A0A0C2H083)
  isopentenyl diphosphate = dimethylallyl diphosphate [RHEA:23284]
